Organism: Allium sativum
Source: MapMan bin assignment (PLAZA 5.0)

Genes assigned to this bin (2):
- Asa1G01583
- Asa5G05474

MapMan bin: RNA processing > pre-mRNA splicing > spliceosome-associated non-snRNP MOS4-associated complex (MAC) > associated components > component Bud31
Identifier: 16.2.5.2.9
Parent bin: RNA processing > pre-mRNA splicing > spliceosome-associated non-snRNP MOS4-associated complex (MAC) > associated components
